# Degradation of flavonoids - Azospirillum lipoferum
KEGG pathway ali00946
Organism: Azospirillum lipoferum (Prokaryotes > Bacteria > Alphaproteobacteria > Azospirillum)
Derived from the reference map by orthology, which does not show that the pathway is active here.
Class: Metabolism > Biosynthesis of other secondary metabolites

Flavonoids are polyphenolic compounds with the C6-C3-C6 skeleton structure. Natural flavonoids, including their O-glycoside and C-glycoside forms, are synthesized as plant secondary metabolites and thus ubiquitously found in foods of plant origin. Because of the potential health benefits of dietary flavonoids, there has been much interest in characterizing the involvement of gut microbiome and identifying key metabolites and their interactions. For example, equol metabolized from soy products is known to have estrogenic activity.

Reactions:
* Daidzin => Daidzein. Daidzin + H2O <=> Daidzein + beta-D-Glucose (R13051, EC 3.2.1.21). Catalysed by beta-glucosidase: bglA4 (AZOLI_p30407), bglA3 (AZOLI_p40351), bglA1 (AZOLI_p50295), bglA2 (AZOLI_p50317).
* Genistin => Genistein. Genistin + H2O <=> Genistein + beta-D-Glucose (R13052, EC 3.2.1.21). Catalysed by beta-glucosidase: bglA4, bglA3, bglA1, bglA2.
* Isoquercitrin => Quercetin. Isoquercitrin + H2O <=> Quercetin + beta-D-Glucose (R13065, EC 3.2.1.21). Catalysed by beta-glucosidase: bglA4, bglA3, bglA1, bglA2.
* Naringenin 7-O-beta-D-glucoside => Naringenin. Naringenin 7-O-beta-D-glucoside + H2O <=> Naringenin + beta-D-Glucose (R13081, EC 3.2.1.21). Catalysed by beta-glucosidase: bglA4, bglA3, bglA1, bglA2.
